Folate biosynthesis in Candidatus Cloacimonas acidaminivorans str. Evry
Subsystem of KBase model GCF_000146065.2, a genome-scale metabolic model of Candidatus Cloacimonas acidaminivorans str. Evry. It holds 11 reactions and 5 genes.
The model file names no subsystems; reactions are grouped by the subsystem or pathway that their identifiers have in BiGG, VMH, KEGG or MetaCyc, so a group may be only a fragment of its pathway.

1. GTP 8,9-hydrolase, EC 3.5.4.16
   H2O + GTP => Formamidopyrimidine nucleoside triphosphate  (cytosol)
   Genes: CLOAM_RS04335
   KEGG R00428

2. formamidopyrimidine nucleoside triphosphate amidohydrolase, EC 3.5.4.16
   H2O + Formamidopyrimidine nucleoside triphosphate <=> Formate + H+ + 2,5-Diaminopyrimidine nucleoside triphosphate  (cytosol)
   Genes: CLOAM_RS04335
   KEGG R05046

3. 2,5-Diaminopyrimidine nucleoside triphosphate mutase, EC 3.5.4.16
   2,5-Diaminopyrimidine nucleoside triphosphate <=> 2,5-Diamino-6-(5'-triphosphoryl-3',4'-trihydroxy-2'-oxopentyl)- amino-4-oxopyrimidine  (cytosol)
   Genes: CLOAM_RS04335
   KEGG R05048

4. 2-Amino-4-hydroxy-6-(erythro-1,2,3-trihydroxypropyl) dihydropteridine triphosphate hydrolase, EC 3.5.4.16
   2,5-Diamino-6-(5'-triphosphoryl-3',4'-trihydroxy-2'-oxopentyl)- amino-4-oxopyrimidine => H2O + 7,8-Dihydroneopterin 3'-triphosphate  (cytosol)
   Genes: CLOAM_RS04335
   KEGG R04639

5. 2-Amino-4-hydroxy-6-(erythro-1,2,3-trihydroxypropyl) dihydropteridine triphosphate phosphohydrolase (alkaline optimum), EC 3.1.3.1
   3 H2O + 7,8-Dihydroneopterin 3'-triphosphate => 3 Phosphate + 3 H+ + Dihydroneopterin  (cytosol)
   KEGG R04620

6. 2-amino-4-hydroxy-6-(D-erythro-1,2,3-trihydroxypropyl)-7,8-dihydropteridine glycolaldehyde-lyase, EC 4.1.2.25
   Dihydroneopterin <=> Glycolaldehyde + 6-hydroxymethyl dihydropterin  (cytosol)
   Genes: CLOAM_RS01755
   KEGG R03504

7. ATP:2-amino-4-hydroxy-6-hydroxymethyl-7,8-dihydropteridine 6'-pyrophosphotransferase, EC 2.7.6.3
   ATP + 6-hydroxymethyl dihydropterin <=> AMP + H+ + 2-Amino-4-hydroxy-6-hydroxymethyl-7-8-dihydropteridinediphosphate  (cytosol)
   Genes: CLOAM_RS01750
   KEGG R03503

8. 2-amino-4-hydroxy-6-hydroxymethyl-7,8-dihydropteridine-diphosphate:4-aminobenzoate 2-amino-4-hydroxydihydropteridine-6-methenyltransferase, EC 2.5.1.15
   ABEE + 2-Amino-4-hydroxy-6-hydroxymethyl-7-8-dihydropteridinediphosphate => PPi + H+ + Dihydropteroate  (cytosol)
   Genes: CLOAM_RS04685
   KEGG R03067

9. 2-amino-4-hydroxy-6-hydroxymethyl-7,8-dihydropteridine:4-aminobenzoate 2-amino-4-hydroxydihydropteridine-6-methenyltransferase, EC 2.5.1.15
   ABEE + 6-hydroxymethyl dihydropterin <=> H2O + Dihydropteroate  (cytosol)
   Genes: CLOAM_RS04685
   KEGG R03066

10. 7,8-dihydropteroate:L-glutamate ligase (ADP-forming), EC 6.3.2.12, 6.3.2.17
   ATP + L-Glutamate + Dihydropteroate => ADP + Phosphate + H+ + Dihydrofolate  (cytosol)
   Genes: CLOAM_RS08035
   KEGG R02237

11. Tetrahydrofolate:L-glutamate gamma-ligase (ADP-forming), EC 6.3.2.17
   ATP + L-Glutamate + Tetrahydrofolate => ADP + Phosphate + H+ + THF-L-glutamate  (cytosol)
   Genes: CLOAM_RS08035
   KEGG R00942